Glutathione metabolism in Actinomadura latina

Class: Sulfur metabolism. Proteins placed by automatic annotation (unreviewed entries).

Member: glutathione gamma-glutamate hydrolase (EC 3.4.19.13); gamma-glutamyltransferase (EC 2.3.2.2). Genes: ggt (HGB48_18380, A0A846Z682)
  glutathione + H2O = L-cysteinylglycine + L-glutamate [RHEA:28807]
  an N-terminal (5-L-glutamyl)-[peptide] + an alpha-amino acid = 5-L-glutamyl amino acid + an N-terminal L-alpha-aminoacyl-[peptide] [RHEA:23904]
  an S-substituted glutathione + H2O = an S-substituted L-cysteinylglycine + L-glutamate [RHEA:59468]
